Steroid biosynthesis in Ameiurus melas

Class: Lipid metabolism. Proteins placed by automatic annotation (unreviewed entries).

Other members. Genes: AMELA_G00051440 (A0A7J6B5V0)
